glycerol-3-phosphate shuttle

Organism: Zea mays CML228
Source: MaizeGDB_E2P2_CML228 E2P2 pathway table (computationally predicted pathway/genome database)

Identifier: PWY-6118
Synonyms: G3P shuttle; glycerol-3-P shuttle
Pathway class: Other
Linked pathways: glycerone phosphate -> glycolysis I (from glucose 6-phosphate)
Evidence in the reference record: computational, experimental
References: PMID 2719977

Summary (from the reference record of this pathway):
The rates of oxidation and reduction of NAD and NADH must be balanced for the continuation of both catabolism and anabolism. NADH, produced in the cytosol during glycolysis, need to be oxidized to NAD+. The net NADH oxidation process in the cell occurs primarily via mitochondrial respiration. However, NADH cannot traverse the inner mitochondrial membrane [PMID 16661409]. Therefore, cytosolic reducing equivalents must be transferred to the mitochondria through metabolite shuttles that operate between the two compartments. One such shuttle is the glycerol-3-phosphate shuttle (G3P shuttle). This shuttle involves the combined actions of a cytoplasmic glycerol-3-phosphate dehydrogenase (NAD+) (EC 1.1.1.8) and a FAD-dependent mitochondrial glycerol-3-phosphate dehydrogenase (EC 1.1.5.3). The cytosolic enzyme consumes NADH during the conversion of dihydroxyacetone phosphate to sn-glycerol-3-phosphate, which can pass through the permeable mitochondrial outer membrane. sn-glycerol-3-phosphate is then reoxidized to dihydroxyacetone phosphate at the outer surface of the inner mitochondrial membrane by the mitochondrial FAD-dependent enzyme, which donates the electrons to the mitochondrial quinone pool. The dihydroxyacetone phosphate is subsequently channeled back to the cytosol. The shuttle operates in yeast, animals and plants [PMID 16415206].

Steps:
1. glycerone phosphate + NADH + H+ => sn-glycerol 3-phosphate + NAD+ (EC 1.1.1.8; 1.1.1.8-RXN)
   enzyme: glycerol-3-phosphate dehydrogenase (NAD(+)), encoded by Zm00022ab141320, Zm00022ab143010, Zm00022ab308890, Zm00022ab358520, Zm00022ab374980
   follows step 2
2. an electron-transfer quinone + sn-glycerol 3-phosphate [in] => an electron-transfer quinol + glycerone phosphate [in] (EC 1.1.5.3; RXN-15745; location: inner membrane (sensu Gram-negative Bacteria))
   enzyme: glycerol-3-phosphate dehydrogenase, encoded by Zm00022ab425730

Genes (6): Zm00022ab141320, Zm00022ab143010, Zm00022ab308890, Zm00022ab358520, Zm00022ab374980, Zm00022ab425730
